Tetrahydrofolate interconversion in Galactobacter valiniphilus

Class: One-carbon metabolism. Proteins placed by automatic annotation (unreviewed entries).

Member: glycine hydroxymethyltransferase (EC 2.1.2.1). Genes: glyA (DWB68_04705, A0A399JCP9)
  (6R)-5,10-methylene-5,6,7,8-tetrahydrofolate + glycine + H2O = (6S)-5,6,7,8-tetrahydrofolate + L-serine [RHEA:15481]
Member: methylenetetrahydrofolate reductase (NADH) (EC 1.5.1.54); methylenetetrahydrofolate reductase [NAD(P)H] (EC 1.5.1.20). Genes: DWB68_04660 (A0A399JBA1)
  (6S)-5-methyl-5,6,7,8-tetrahydrofolate + NAD(+) = (6R)-5,10-methylene-5,6,7,8-tetrahydrofolate + NADH + H(+) [RHEA:19821]
Member: methenyltetrahydrofolate cyclohydrolase (EC 3.5.4.9); methylenetetrahydrofolate dehydrogenase (NADP(+)) (EC 1.5.1.5). Genes: folD (DWB68_04710, A0A399JBA6)
  (6R)-5,10-methenyltetrahydrofolate + H2O = (6R)-10-formyltetrahydrofolate + H(+) [RHEA:23700]
  (6R)-5,10-methylene-5,6,7,8-tetrahydrofolate + NADP(+) = (6R)-5,10-methenyltetrahydrofolate + NADPH [RHEA:22812]
